TRNA-queuosine biosynthesis in Flavobacterium crocinum

Class: tRNA modification. Proteins placed by automatic annotation (unreviewed entries).

Member: tRNA-guanosine(34) preQ1 transglycosylase (EC 2.4.2.29). Genes: tgt (HYN56_00235, A0A2S1YFA1)
  7-aminomethyl-7-carbaguanine + guanosine(34) in tRNA = 7-aminomethyl-7-carbaguanosine(34) in tRNA + guanine [RHEA:24104]
Member: S-adenosylmethionine:tRNA ribosyltransferase-isomerase (EC 2.4.99.17). Genes: queA (HYN56_02580, A0A2S1YGK7)
  7-aminomethyl-7-carbaguanosine(34) in tRNA + S-adenosyl-L-methionine = epoxyqueuosine(34) in tRNA + adenine + L-methionine + 2 H(+) [RHEA:32155]
Member: epoxyqueuosine reductase (EC 1.17.99.6). Genes: queG (HYN56_08600, A0A2S1YJP9)
  epoxyqueuosine(34) in tRNA + AH2 = queuosine(34) in tRNA + A + H2O [RHEA:32159]
